FoF1-type ATP synthase in Wolbachia wRi

Genome GCF_000022285.1 (Alphaproteobacteria); 8 of 12 orthologous groups present.

- AtpA, FoF1-type ATP synthase, alpha subunit (COG0056; EC 7.1.2.2): WRI_RS02455 (WP_012673176.1, 513 aa)
  ATP + H2O + 4 H(+)(in) = ADP + phosphate + 5 H(+)(out)
- AtpD, FoF1-type ATP synthase, beta subunit (COG0055; EC 7.1.2.2): WRI_RS00935 (WP_012673086.1, 475 aa)
  ATP + H2O + 4 H(+)(in) = ADP + phosphate + 5 H(+)(out)
- AtpG, FoF1-type ATP synthase, gamma subunit (COG0224; EC 7.1.2.2): WRI_RS06040 (WP_007548693.1, 287 aa)
  ATP + H2O + 4 H(+)(in) = ADP + phosphate + 5 H(+)(out)
- AtpH, FoF1-type ATP synthase, delta subunit (COG0712; EC 7.1.2.2): WRI_RS02460 (WP_007550302.1, 186 aa)
  ATP + H2O + 4 H(+)(in) = ADP + phosphate + 5 H(+)(out)
- AtpC, FoF1-type ATP synthase, epsilon subunit (COG0355; EC 7.1.2.2): WRI_RS00940 (WP_007549649.1, 114 aa)
  ATP + H2O + 4 H(+)(in) = ADP + phosphate + 5 H(+)(out)
- AtpB, FoF1-type ATP synthase, membrane subunit a (COG0356; EC 7.1.2.2): WRI_RS01570 (WP_006280272.1, 241 aa)
  ATP + H2O + 4 H(+)(in) = ADP + phosphate + 5 H(+)(out)
- AtpF, FoF1-type ATP synthase, membrane subunit b or b' (COG0711; EC 7.1.2.2): WRI_RS01555 (WP_006280273.1, 158 aa), WRI_RS01560 (WP_007548633.1, 159 aa)
  ATP + H2O + 4 H(+)(in) = ADP + phosphate + 5 H(+)(out)
- AtpE, FoF1-type ATP synthase, membrane subunit c/Archaeal/vacuolar-type H+-ATPase, subunit K (COG0636; EC 7.1.2.2): WRI_RS01565 (WP_006014985.1, 75 aa)
  ATP + H2O + 4 H(+)(in) = ADP + phosphate + 5 H(+)(out)
Not found in this genome: AtpI (COG3312), AtpZ (COG5336), Atp1 (COG5756), AtpR (COG5757)
